(R)-pantothenate biosynthesis in Colwellia ponticola

Class: Cofactor biosynthesis. Proteins placed by automatic annotation (unreviewed entries).

Sub-pathway: (R)-pantoate from 3-methyl-2-oxobutanoate
Step 1 of 2: 3-methyl-2-oxobutanoate hydroxymethyltransferase (EC 2.1.2.11). Genes: panB (FCS21_01020, A0A8H2JNU1)
  (6R)-5,10-methylene-5,6,7,8-tetrahydrofolate + 3-methyl-2-oxobutanoate + H2O = 2-dehydropantoate + (6S)-5,6,7,8-tetrahydrofolate [RHEA:11824]
Step 2 of 2: 2-dehydropantoate 2-reductase (EC 1.1.1.169). Genes: FCS21_06730 (A0A8H2PMF7)
  (R)-pantoate + NADP(+) = 2-dehydropantoate + NADPH + H(+) [RHEA:16233]

Sub-pathway: (R)-pantothenate from (R)-pantoate and beta-alanine
Step 1 of 1: pantoate--beta-alanine ligase (AMP-forming) (EC 6.3.2.1). Genes: panC (FCS21_01025, A0A8H2PL89)
  (R)-pantoate + beta-alanine + ATP = (R)-pantothenate + AMP + diphosphate + H(+) [RHEA:10912]
